N(7)-methylguanine-tRNA biosynthesis in Panthera tigris altaica

Class: tRNA modification. Proteins placed by automatic annotation (unreviewed entries).

Member: tRNA (guanine(46)-N(7))-methyltransferase (EC 2.1.1.33). Genes: METTL1 (A0A8C9JVN9)
  guanosine(46) in tRNA + S-adenosyl-L-methionine = N(7)-methylguanosine(46) in tRNA + S-adenosyl-L-homocysteine [RHEA:42708]
